One subsystem of EMBL GEMs Cryptosporangium arvum DSM 44712, a genome-scale metabolic model of Cryptosporangium arvum DSM 44712: 122 reactions and 122 genes.
The model file names no subsystems; reactions are grouped by the subsystem or pathway that their identifiers have in BiGG, VMH, KEGG or MetaCyc, so a group may be only a fragment of its pathway.

reaction | equation | compartment | EC | gene rule | PMID
5'-deoxyadenosine nuclosidase | 5'-Deoxyadenosine + H2O → 5'-deoxyribose + Adenine | cytosol | - | - | -
4-amino-4-deoxychorismate synthase | Chorismate + L-Glutamine → 4-amino-4-deoxychorismate + L-Glutamate | cytosol | 2.6.1.85 | WP_063725761.1 | -
4-aminobenzoate synthase | 4-amino-4-deoxychorismate → 4-Aminobenzoate + H+ + Pyruvate | cytosol | 4.1.3.38 | WP_035858490.1 or WP_063725761.1 | -
Dihydropteroate synthase | 4-Aminobenzoate + 6-hydroxymethyl-dihydropterin pyrophosphate → Dihydropteroate + Diphosphate | cytosol | 2.5.1.15 | WP_035847964.1 or WP_035857532.1 | -
Dihydrofolate synthase | ATP + Dihydropteroate + L-Glutamate → ADP + 7,8-Dihydrofolate + H+ + Phosphate | cytosol | 6.3.2.17 | WP_035849232.1 | -
Dihydrofolate reductase | 7,8-Dihydrofolate + H+ + NADPH ⇌ NADP+ + 5,6,7,8-Tetrahydrofolate | cytosol | 1.5.1.3 | - | -
1-deoxy-D-xylulose 5-phosphate synthase | Glyceraldehyde 3-phosphate + H+ + Pyruvate → CO2 + 1-deoxy-D-xylulose 5-phosphate | cytosol | 2.2.1.7 | WP_035856856.1 | -
1-deoxy-D-xylulose reductoisomerase | 1-deoxy-D-xylulose 5-phosphate + H+ + NADPH → 2-C-methyl-D-erythritol 4-phosphate + NADP+ | cytosol | 1.1.1.267 | WP_035857084.1 | -
2-C-methyl-D-erythritol 4-phosphate cytidylyltransferase | 2-C-methyl-D-erythritol 4-phosphate + CTP + H+ → 4-(cytidine 5'-diphospho)-2-C-methyl-D-erythritol + Diphosphate | cytosol | 2.7.7.60 | WP_035848021.1 | -
4-(cytidine 5'-diphospho)-2-C-methyl-D-erythritol kinase | 4-(cytidine 5'-diphospho)-2-C-methyl-D-erythritol + ATP → 2-phospho-4-(cytidine 5'-diphospho)-2-C-methyl-D-erythritol + ADP + H+ | cytosol | 2.7.1.148 | WP_051569748.1 | -
2-C-methyl-D-erythritol 2,4-cyclodiphosphate synthase | 2-phospho-4-(cytidine 5'-diphospho)-2-C-methyl-D-erythritol → 2-C-methyl-D-erythritol 2,4-cyclodiphosphate + CMP | cytosol | 4.6.1.12 | WP_084701704.1 | -
2C-methyl-D-erythritol 2,4 cyclodiphosphate dehydratase | 2-C-methyl-D-erythritol 2,4-cyclodiphosphate + NADH → 1-hydroxy-2-methyl-2-(E)-butenyl 4-diphosphate + H2O + NAD+ | cytosol | - | WP_035857081.1 | -
1-hydroxy-2-methyl-2-(E)-butenyl 4-diphosphate reductase (dmpp) | H+ + 1-hydroxy-2-methyl-2-(E)-butenyl 4-diphosphate + NADH → Dimethylallyl diphosphate + H2O + NAD+ | cytosol | 1.17.1.2 | WP_035857009.1 or WP_035857602.1 | -
Dimethylallyltranstransferase | Dimethylallyl diphosphate + Isopentenyl diphosphate → Geranyl diphosphate + Diphosphate | cytosol | 2.5.1.1 | WP_035856948.1 or WP_084702048.1 | -
Geranyltranstransferase | Geranyl diphosphate + Isopentenyl diphosphate → Farnesyl diphosphate + Diphosphate | cytosol | 2.5.1.10 | WP_035856948.1 or WP_035856951.1 or WP_084701406.1 | -
Octaprenyl pyrophosphate synthase | Farnesyl diphosphate + 5 Isopentenyl diphosphate → All-trans-Octaprenyl diphosphate + 5 Diphosphate | cytosol | 2.5.1.90 | WP_035856948.1 or WP_035858307.1 | -
1,4-dihydroxy-2-naphthoate octaprenyltransferase | 1,4-Dihydroxy-2-naphthoate + H+ + All-trans-Octaprenyl diphosphate → 2-Demethylmenaquinol 8 + CO2 + Diphosphate | cytosol | 2.5.1.74 | WP_035858358.1 and WP_035858360.1 | -
S-adenosylmethione:2-demthylmenaquinole methyltransferase (menaquinone 8) | 2-Demethylmenaquinol 8 + S-Adenosyl-L-methionine → S-Adenosyl-L-homocysteine + H+ + Menaquinol 8 | cytosol | 2.1.1.163 | WP_035851137.1 or WP_063725726.1 or WP_084700397.1 | -
Isopentenyl-diphosphate D-isomerase | Isopentenyl diphosphate ⇌ Dimethylallyl diphosphate | cytosol | 5.3.3.2 | WP_084699914.1 | -
1-hydroxy-2-methyl-2-(E)-butenyl 4-diphosphate reductase (ipdp) | H+ + 1-hydroxy-2-methyl-2-(E)-butenyl 4-diphosphate + NADH → H2O + Isopentenyl diphosphate + NAD+ | cytosol | 1.17.1.2 | WP_035857009.1 or WP_035857602.1 | -
Pyridoxine 5'-phosphate synthase | 1-deoxy-D-xylulose 5-phosphate + NAD+ + O-Phospho-4-hydroxy-L-threonine → CO2 + H+ + 2 H2O + NADH + Pyridoxine 5'-phosphate + Phosphate | cytosol | - | - | -
Pyridoxine 5'-phosphate oxidase | O2 + Pyridoxine 5'-phosphate → Hydrogen peroxide + Pyridoxal 5'-phosphate | cytosol | 1.4.3.5 | WP_035860240.1 | -
D-alanine transaminase | D-Alanine + Pyridoxal 5'-phosphate → Pyridoxamine 5'-phosphate + Pyruvate | cytosol | - | WP_035856962.1 | -
Hypothetical enyme | H2O + Pyridoxamine 5'-phosphate → Phosphate + Pyridoxamine | cytosol | 3.1.3.74 | WP_035849806.1 | -
Pyridoxamine 5'-phosphate oxidase | H2O + O2 + Pyridoxamine 5'-phosphate → Hydrogen peroxide + Ammonium + Pyridoxal 5'-phosphate | cytosol | 1.4.3.5 | WP_035860240.1 | -
Alanine transaminase | L-Alanine + Pyridoxal 5'-phosphate → Pyridoxamine 5'-phosphate + Pyruvate | cytosol | - | WP_035856962.1 | -
Pyridoxal 5-phosphate phosphatase | H2O + Pyridoxal 5'-phosphate → Phosphate + Pyridoxal | cytosol | 3.1.3.74 | WP_035849806.1 or WP_084699823.1 or WP_084699827.1 | -
Pyridoxal kinase | ATP + Pyridoxal → ADP + H+ + Pyridoxal 5'-phosphate | cytosol | 2.7.1.35 | - | -
Pyridoxine 5-phosphate phosphatase | H2O + Pyridoxine 5'-phosphate → Phosphate + Pyridoxine | cytosol | 3.1.3.74 | WP_035849806.1 | -
Thiazole phosphate synthesis | ATP + L-Cysteine + 1-deoxy-D-xylulose 5-phosphate + L-Tyrosine → 4-Methyl-5-(2-phosphoethyl)-thiazole + L-Alanine + AMP + CO2 + H+ + H2O + Diphosphate + 4-Hydroxy-benzyl alcohol | cytosol | - | WP_051569800.1 or WP_084700122.1 | -
Thiamine-phosphate diphosphorylase | 2-Methyl-4-amino-5-hydroxymethylpyrimidine diphosphate + 4-Methyl-5-(2-phosphoethyl)-thiazole + H+ → Diphosphate + Thiamin monophosphate | cytosol | 2.5.1.3 | WP_051569801.1 | -
Thiamine-phosphate kinase | ATP + Thiamin monophosphate → ADP + Thiamine diphosphate | cytosol | 2.7.4.16 | WP_035868485.1 or WP_084702017.1 | -
Thiamin pyrophosphatase | H2O + Thiamine diphosphate → H+ + Phosphate + Thiamin monophosphate | cytosol | 3.6.1.15 | WP_035859686.1 | -
Gamma-glutamylcysteine synthetase | ATP + L-Cysteine + L-Glutamate → ADP + Gamma-L-Glutamyl-L-cysteine + H+ + Phosphate | cytosol | 6.3.2.2 | WP_051569802.1 | -
Glutathione synthetase | ATP + Gamma-L-Glutamyl-L-cysteine + Glycine → ADP + Reduced glutathione + H+ + Phosphate | cytosol | 6.3.2.3 | - | -
Formaldehyde glutathione ligase (spontaneous) | Formaldehyde + Reduced glutathione ⇌ Hydroxymethylglutathione | cytosol | 4.4.1.22 | none (spontaneous) | -
Formaldehyde dehydrogenase | Hydroxymethylglutathione + NAD+ ⇌ S-Formylglutathione + H+ + NADH | cytosol | 1.1.1, 1.1.1.284 | WP_035855748.1 | -
S-Formylglutathione hydralase | S-Formylglutathione + H2O → Formate + Reduced glutathione + H+ | cytosol | 3.1.2.12 | - | -
Glutathione oxidoreductase | Oxidized glutathione + H+ + NADPH ⇌ 2 Reduced glutathione + NADP+ | cytosol | 1.8.1.7 | WP_035851082.1 | -
Glutamyl-tRNA synthetase | ATP + L-Glutamate + TRNA (Glu) → AMP + L-Glutamyl-tRNA(Glu) + Diphosphate | cytosol | 6.1.1.24 | - | -
Glutamyl-tRNA reductase | L-Glutamyl-tRNA(Glu) + H+ + NADPH → L-Glutamate 1-semialdehyde + NADP+ + TRNA (Glu) | cytosol | 1.2.1.70 | WP_063725829.1 | -
Glutamate-1-semialdehyde aminotransferase | L-Glutamate 1-semialdehyde ⇌ 5-Amino-4-oxopentanoate | cytosol | 5.4.3.8 | WP_035848848.1 or WP_035858370.1 or WP_051571251.1 | -
Porphobilinogen synthase | 2 5-Amino-4-oxopentanoate → H+ + 2 H2O + Porphobilinogen | cytosol | 4.2.1.24 | WP_084701536.1 | -
Hydroxymethylbilane synthase | H2O + 4 Porphobilinogen → Hydroxymethylbilane + 4 Ammonium | cytosol | 4.3.1.8 | WP_035858387.1 | -
Uroporphyrinogen-III synthase | Hydroxymethylbilane → H2O + Uroporphyrinogen III | cytosol | 4.2.1.75 | WP_035858385.1 | -
Uroporphyrinogen methyltransferase | 2 S-Adenosyl-L-methionine + Uroporphyrinogen III → 2 S-Adenosyl-L-homocysteine + Dihydrosirohydrochlorin + H+ | cytosol | 2.1.1.107 | WP_051569853.1 or WP_063725823.1 | -
Sirohydrochlorin dehydrogenase (NAD) | Dihydrosirohydrochlorin + NAD+ → H+ + NADH + Sirohydrochlorin | cytosol | 1.3.1.76 | WP_051569853.1 | -
Sirohydrochlorin ferrochelatase | Fe2+ + Sirohydrochlorin → 3 H+ + Siroheme | cytosol | 4.99.1.4 | WP_051569853.1 | -
SHCHD3 | Dihydrosirohydrochlorin + NAD+ → H+ + NADH + Sirohydrochlorin 2 | cytosol | - | WP_051569853.1 | -
Uroporphyrinogen decarboxylase (uroporphyrinogen III) | 4 H+ + Uroporphyrinogen III → 4 CO2 + Coproporphyrinogen III | cytosol | 4.1.1.37 | WP_084700299.1 | -
Coproporphyrinogen oxidase (O2 required) | Coproporphyrinogen III + 2 H+ + O2 → 2 CO2 + 2 H2O + Protoporphyrinogen IX | cytosol | 1.3.3.3 | WP_035849303.1 or WP_035850026.1 | -
Protoporphyrinogen oxidase (aerobic) | 1.5 O2 + Protoporphyrinogen IX → 3 H2O + Protoporphyrin | cytosol | 1.3.3.4 | WP_035849924.1 or WP_051571981.1 | -
Ferrochelatase | Fe2+ + Protoporphyrin → 2 H+ + Protoheme | cytosol | 4.99.1.1 | WP_035856810.1 | -
O-Phospho-4-hydroxy-L-threonine:2-oxoglutarate aminotransferase | L-Glutamate + 2-Oxo-3-hydroxy-4-phosphobutanoate ⇌ 2-Oxoglutarate + O-Phospho-4-hydroxy-L-threonine | cytosol | 2.6.1.52 | WP_084701712.1 | -
4-Hydroxy-L-threonine synthase | H2O + O-Phospho-4-hydroxy-L-threonine → 4-Hydroxy-L-threonine + Phosphate | cytosol | 4.2.3.1 | WP_035868833.1 | -
4-Hydroxy-L-threonine kinase | 4-Hydroxy-L-threonine + ATP → ADP + H+ + O-Phospho-4-hydroxy-L-threonine | cytosol | 2.7.1 | - | -
S-adenosylmethione:2-demethylmenaquinone methyltransferase | 2-Demethylmenaquinone 8 + S-Adenosyl-L-methionine → S-Adenosyl-L-homocysteine + H+ + Menaquinone 8 | cytosol | - | WP_035851137.1 or WP_051569935.1 or WP_084700583.1 | -
5-amino-6-(5-phosphoribosylamino)uracil reductase | 5-Amino-6-(5'-phosphoribosylamino)uracil + H+ + NADPH → 5-Amino-6-(5'-phosphoribitylamino)uracil + NADP+ | cytosol | 1.1.1.193 | WP_035848450.1 or WP_035850068.1 | -
Pyrimidine phosphatase | 5-Amino-6-(5'-phosphoribitylamino)uracil + H2O → 4-(1-D-Ribitylamino)-5-aminouracil + Phosphate | cytosol | 3.1.3.- | - | -
Riboflavin synthase | 4-(1-D-Ribitylamino)-5-aminouracil + 3,4-dihydroxy-2-butanone 4-phosphate → 6,7-Dimethyl-8-(1-D-ribityl)lumazine + 2 H2O + Phosphate | cytosol | 2.5.1.78 | WP_035850645.1 and WP_035850650.1 | -
Riboflavin synthase | 2 6,7-Dimethyl-8-(1-D-ribityl)lumazine → 4-(1-D-Ribitylamino)-5-aminouracil + Riboflavin | cytosol | 2.5.1.9 | WP_035850645.1 and WP_035850650.1 | -
Riboflavin kinase | ATP + Riboflavin → ADP + FMN + H+ | cytosol | 2.7.1.26 | WP_035856925.1 or WP_084700686.1 | -
FMN adenylyltransferase | ATP + FMN + H+ → FAD + Diphosphate | cytosol | 2.7.7.2 | WP_035856925.1 | -
FMN reductase | FMN + H+ + NADH → Reduced FMN + NAD+ | cytosol | 1.5.1.42 | WP_035850036.1 or WP_035855303.1 or WP_035855782.1 or WP_035855837.1 | -
FMN reductase | FMN + H+ + NADPH → Reduced FMN + NADP+ | cytosol | 1.5.1.39 | WP_035850036.1 or WP_035855303.1 or WP_035855782.1 | -
Aspartate 1-decarboxylase | L-Aspartate + H+ → Beta-Alanine + CO2 | cytosol | 4.1.1.15 | WP_051569626.1 | -
Pantothenate synthase | Beta-Alanine + ATP + (R)-Pantoate → AMP + H+ + (R)-Pantothenate + Diphosphate | cytosol | 6.3.2.1 | WP_035847989.1 or WP_035862024.1 | -
Pantothenate kinase | ATP + (R)-Pantothenate → D-4'-Phosphopantothenate + ADP + H+ | cytosol | 2.7.1.33 | WP_035847995.1 or WP_051571953.1 | -
Phosphopantothenate-cysteine ligase | D-4'-Phosphopantothenate + CTP + L-Cysteine → N-((R)-4-Phosphopantothenoyl)-L-cysteine + CMP + H+ + Diphosphate | cytosol | 6.3.2.5 | WP_035850631.1 or WP_084700053.1 | -
Phosphopantothenoylcysteine decarboxylase | N-((R)-4-Phosphopantothenoyl)-L-cysteine + H+ → CO2 + Pantetheine 4'-phosphate | cytosol | 4.1.1.36 | WP_035850631.1 or WP_084700053.1 | -
Pantetheine-phosphate adenylyltransferase | ATP + H+ + Pantetheine 4'-phosphate → Dephospho-CoA + Diphosphate | cytosol | 2.7.7.3 | WP_035857146.1 | -
Dephospho-CoA kinase | ATP + Dephospho-CoA → ADP + CoA + H+ | cytosol | 2.7.1.24 | WP_051571225.1 | -
L-aspartate oxidase | L-Aspartate + Fumarate → H+ + Iminoaspartate + Succinate | cytosol | 1.5.99 | WP_035860135.1 | -
Quinolinate synthase | Dihydroxyacetone phosphate + Iminoaspartate → 2 H2O + Phosphate + Quinolinate | cytosol | 2.5.1.72 | WP_035861520.1 | -
Nicotinate-nucleotide diphosphorylase (carboxylating) | 2 H+ + 5-Phospho-alpha-D-ribose 1-diphosphate + Quinolinate → CO2 + Nicotinate D-ribonucleotide + Diphosphate | cytosol | 2.4.2.19 | WP_035847992.1 | -
Cobinamide adenyltransferase | ATP + Cobinamide + H+ ⇌ Adenosyl cobinamide + Inorganic triphosphate | cytosol | 2.5.1.17 | WP_035849140.1 | -
Cob(I)alamin adenosyltransferase | ATP + Cob(I)alamin + H+ ⇌ Adenosylcobalamin + Inorganic triphosphate | cytosol | 2.5.1.17 | WP_035849140.1 | -
Cobinamide adenyltransferase | ATP + Cobinamide + H2O → Adenosyl cobinamide + Phosphate + Diphosphate | cytosol | - | - | -
Cob(I)alamin adenosyltransferase | ATP + Cob(I)alamin + H2O → Adenosylcobalamin + Phosphate + Diphosphate | cytosol | 2.5.1.17 | - | -
Cyclic pyranopterin monophosphate synthase | GTP + H2O → Cyclic pyranopterin monophosphate + Diphosphate | cytosol | 4.1.99.18 | (WP_035850809.1 and WP_035859641.1) or (WP_035852972.1 and WP_035859641.1) or (WP_035859641.1 and WP_051571817.1) | -
Molybdopterin synthase | Cyclic pyranopterin monophosphate + Cu2+ + 2 MoaD Protein with thiocarboxylate → 5 H+ + 2 MoaD Protein with carboxylate + Molybdopterin | cytosol | - | - | -
Molybdopterin synthase sulfurylase | ATP + H+ + MoaD Protein with carboxylate → MoaD Protein with bound AMP + Diphosphate | cytosol | - | WP_084700342.1 | -
MoaD sulfuration (nadh, assumed) | IscS with bound sulfur + MoaD Protein with bound AMP + NADH → AMP + IscS sulfur acceptor protein + MoaD Protein with thiocarboxylate + NAD+ | cytosol | - | - | -
ISC Cysteine desulfuration | L-Cysteine + IscS sulfur acceptor protein → L-Alanine + IscS with bound sulfur | cytosol | - | WP_035868784.1 | -
Molybdopterin adenylyltransferase | ATP + H+ + Molybdopterin → Adenylated molybdopterin + Diphosphate | cytosol | 2.7.7.75 | WP_035859638.1 | -
Bis-molybdenum cofactor synthase | Molybdenum cofactor + Adenylated molybdopterin → AMP + Bis-molybdenum cofactor + Cu2+ | cytosol | - | WP_035859635.1 or WP_051569740.1 | -
Bis-molybdopterin guanine dinucleotide synthase (single GDP) | Bis-molybdenum cofactor + GTP + H+ → Bis-molybdopterin mono-guanine dinucleotide + Diphosphate | cytosol | - | - | -
Bis-molybdopterin guanine dinucleotide synthase | Bis-molybdopterin mono-guanine dinucleotide + GTP + H+ → Bis-molybdopterin guanine dinucleotide + Diphosphate | cytosol | - | - | -
Molybdenum cofactor synthase | 2 H+ + Molybdate + Adenylated molybdopterin → AMP + Cu2+ + H2O + Molybdenum cofactor | cytosol | - | WP_035859635.1 or WP_051569740.1 | -
3,4-Dihydroxy-2-butanone-4-phosphate synthase | D-Ribulose 5-phosphate → 3,4-dihydroxy-2-butanone 4-phosphate + Formate + H+ | cytosol | 4.1.99.12 | - | -
Erythrose 4-phosphate dehydrogenase | D-Erythrose 4-phosphate + H2O + NAD+ ⇌ 4-Phospho-D-erythronate + 2 H+ + NADH | cytosol | 1.2.1.72 | WP_035852265.1 | -
Erythronate 4-phosphate (4per) dehydrogenase | 4-Phospho-D-erythronate + NAD+ ⇌ H+ + NADH + 2-Oxo-3-hydroxy-4-phosphobutanoate | cytosol | 1.1.1.290 | - | -
FAD reductase | FAD + H+ + NADH → FADH2 + NAD+ | cytosol | 1.5.1.45 | WP_035856619.1 | -
GDP diphosphokinase | ATP + GDP → AMP + H+ + Guanosine 3',5'-bis(diphosphate) | cytosol | 2.7.6.5 | - | -
Guanosine-3',5'-bis(diphosphate) 3'-diphosphatase | H2O + Guanosine 3',5'-bis(diphosphate) → GDP + Diphosphate | cytosol | 3.1.7.2 | WP_051569762.1 | -
GTP cyclohydrolase I | GTP + H2O → 2-Amino-4-hydroxy-6-(erythro-1,2,3-trihydroxypropyl)dihydropteridine triphosphate + Formate + H+ | cytosol | 3.5.4.16 | WP_035847961.1 | -
Dihydroneopterin triphosphate pyrophosphatase | 2-Amino-4-hydroxy-6-(erythro-1,2,3-trihydroxypropyl)dihydropteridine triphosphate + H2O → Dihydroneopterin monophosphate + H+ + Diphosphate | cytosol | 3.6.1.67 | WP_035857559.1 or WP_051570043.1 or WP_084701850.1 | -
Dihydroneopterin monophosphate dephosphorylase | Dihydroneopterin monophosphate + H2O → Dihydroneopterin + Phosphate | cytosol | 3.6.1.- | WP_035850005.1 or WP_035859686.1 or WP_051570043.1 | -
Dihydroneopterin aldolase reversible | Dihydroneopterin ⇌ 6-hydroxymethyl dihydropterin + Glycolaldehyde | cytosol | 4.1.2.25 | WP_035847966.1 | -
6-hydroxymethyl-dihydropterin pyrophosphokinase | 6-hydroxymethyl dihydropterin + ATP → 6-hydroxymethyl-dihydropterin pyrophosphate + AMP + H+ | cytosol | 2.7.6.3 | - | -
GTP diphosphokinase | ATP + GTP → AMP + Guanosine 3'-diphosphate 5'-triphosphate + H+ | cytosol | 2.7.6.5 | WP_084701840.1 | -
Guanosine 3'-diphosphate 5'-triphosphate 3'-diphosphatase | Guanosine 3'-diphosphate 5'-triphosphate + H2O → GTP + Diphosphate | cytosol | 3.1.7.2 | WP_051569762.1 | -
Hydroxymethylpyrimidine kinase (ATP) | 4-Amino-5-hydroxymethyl-2-methylpyrimidine + ATP → 4-Amino-2-methyl-5-phosphomethylpyrimidine + ADP + H+ | cytosol | 2.7.1.49 | WP_035848900.1 or WP_084700498.1 | -
Phosphomethylpyrimidine kinase | 4-Amino-2-methyl-5-phosphomethylpyrimidine + ATP → 2-Methyl-4-amino-5-hydroxymethylpyrimidine diphosphate + ADP | cytosol | 2.7.4.7 | WP_035848900.1 | -
2-Methyl-4-amino-5-hydroxymethylpyrimidine diphosphatase | 2-Methyl-4-amino-5-hydroxymethylpyrimidine diphosphate + H2O → 4-Amino-2-methyl-5-phosphomethylpyrimidine + H+ + Phosphate | cytosol | - | WP_035859686.1 or WP_084699827.1 | -
Isochorismate synthase | Chorismate ⇌ Isochorismate | cytosol | 5.4.4.2 | - | -
Isochorismatase | H2O + Isochorismate → 2,3-Dihydro-2,3-dihydroxybenzoate + Pyruvate | cytosol | 3.3.2.1 | WP_035856473.1 or WP_084701965.1 | -
2,3-dihydro-2,3-dihydroxybenzoate dehydrogenase | 2,3-Dihydro-2,3-dihydroxybenzoate + NAD+ ⇌ 2,3-Dihydroxybenzoate + H+ + NADH | cytosol | 1.3.1.28 | WP_035855363.1 or WP_035856474.1 | -
2,3-dihydroxybenzoate adenylate synthase | 2,3-Dihydroxybenzoate + ATP + H+ → (2,3-Dihydroxybenzoyl)adenylate + Diphosphate | cytosol | 2.7.7.58 | WP_035850487.1 | -
Enterochelin synthase | 3 (2,3-Dihydroxybenzoyl)adenylate + 3 L-seryl-AMP → 6 AMP + Enterochelin + 9 H+ | cytosol | - | WP_035868984.1 | -
2,3-dihydroxybenzoate adenylate synthase | 2,3-Dihydroxybenzoate + ATP → (2,3-Dihydroxybenzoyl)adenylate + Diphosphate | cytosol | 2.7.7.58 | WP_035850487.1 | -
3-methyl-2-oxobutanoate hydroxymethyltransferase | 3-Methyl-2-oxobutanoate + H2O + 5,10-Methylenetetrahydrofolate → 2-Dehydropantoate + 5,6,7,8-Tetrahydrofolate | cytosol | 2.1.2.11 | WP_035849911.1 | -
2-dehydropantoate 2-reductase | 2-Dehydropantoate + H+ + NADPH → NADP+ + (R)-Pantoate | cytosol | 1.1.1.169 | WP_035850908.1 | -
NAD diphosphatase | H2O + NAD+ → AMP + 2 H+ + NMN | cytosol | 3.6.1.9 | WP_051571290.1 or WP_051572346.1 | -
NMN nucleosidase | H2O + NMN → H+ + Nicotinamide + Alpha-D-Ribose 5-phosphate | cytosol | 3.2.2.14 | - | -
Nicotinamidase | H2O + Nicotinamide → Nicotinate + Ammonium | cytosol | 3.5.1.19 | WP_035847710.1 or WP_035848888.1 or WP_035857870.1 or WP_084701965.1 | -
NAD kinase | ATP + NAD+ → ADP + H+ + NADP+ | cytosol | 2.7.1.23 | WP_035866833.1 or WP_051570074.1 | -
Ribosylnicotinamide kinase | ATP + N Ribosylnicotinamide C11H15N2O5 → ADP + H+ + NMN | cytosol | 2.7.1.22 | WP_035850489.1 | -
(L-seryl)adenylate synthase | ATP + H+ + L-Serine ⇌ Diphosphate + L-seryl-AMP | cytosol | - | WP_035852652.1 or WP_035867310.1 | -
O-succinylbenzoate-CoA synthase | 2-Succinyl-6-hydroxy-2,4-cyclohexadiene-1-carboxylate → H2O + O-Succinylbenzoate | cytosol | 4.2.1.113 | WP_035852833.1 | -
O-succinylbenzoate-CoA ligase | ATP + CoA + O-Succinylbenzoate → AMP + Diphosphate + O-Succinylbenzoyl-CoA | cytosol | 6.2.1.26 | WP_035855355.1 | -
Naphthoate synthase | O-Succinylbenzoyl-CoA → CoA + 1,4-Dihydroxy-2-naphthoate | cytosol | 4.1.3.36 | WP_035852189.1 | -

Genes: WP_035859686.1, WP_084699827.1, WP_035868833.1, WP_035858490.1, WP_063725761.1, WP_035856962.1, WP_035851137.1, WP_063725726.1, WP_084700397.1, WP_051569935.1, WP_084700583.1, WP_035848450.1, WP_035850068.1, WP_051569626.1, WP_035860135.1, WP_035859635.1, WP_051569740.1, WP_035849140.1, WP_051569748.1, WP_035850809.1, WP_035859641.1, WP_035852972.1, WP_051571817.1, WP_035849303.1, WP_035850026.1, WP_035855363.1, WP_035856474.1, WP_035850487.1, WP_035849232.1, WP_035858358.1, WP_035858360.1, WP_035847966.1, WP_035847964.1, WP_035857532.1, WP_035856948.1, WP_084702048.1, WP_035857009.1, WP_035857602.1, WP_035850005.1, WP_051570043.1, WP_035857559.1, WP_084701850.1, WP_051571225.1, WP_035850908.1, WP_035857084.1, WP_035856856.1, WP_035852265.1, WP_035868984.1, WP_035856619.1, WP_035855748.1, WP_035856810.1, WP_035856925.1, WP_035850036.1, WP_035855303.1, WP_035855782.1, WP_035855837.1, WP_035848848.1, WP_035858370.1, WP_051571251.1, WP_051569762.1, WP_051569802.1, WP_063725829.1, WP_035856951.1, WP_084701406.1, WP_035851082.1, WP_035847961.1, WP_084701840.1, WP_035858387.1, WP_035848900.1, WP_084700498.1, WP_035849806.1, WP_035856473.1, WP_084701965.1, WP_035868784.1, WP_084699914.1, WP_035857081.1, WP_084701704.1, WP_035848021.1, WP_035849911.1, WP_035859638.1, WP_084700342.1, WP_051571290.1, WP_051572346.1, WP_035866833.1, WP_051570074.1, WP_035847710.1, WP_035848888.1, WP_035857870.1, WP_035847992.1, WP_035852189.1, WP_035858307.1, WP_084701712.1, WP_035847989.1, WP_035862024.1, WP_035860240.1, WP_035847995.1, WP_051571953.1, WP_084701536.1, WP_035850631.1, WP_084700053.1, WP_035849924.1, WP_051571981.1, WP_035857146.1, WP_084699823.1, WP_035861520.1, WP_084700686.1, WP_035850645.1, WP_035850650.1, WP_035850489.1, WP_035852652.1, WP_035867310.1, WP_051569853.1, WP_035855355.1, WP_035852833.1, WP_051569800.1, WP_084700122.1, WP_035868485.1, WP_084702017.1, WP_051569801.1, WP_063725823.1, WP_035858385.1, WP_084700299.1

Subsystem: Cofactor and Prosthetic Group Biosynthesis